A KEGG organism pathway
Organism: Tuanshanicoccus lijuaniae (Prokaryotes > Bacteria > Bacilli > Tuanshanicoccus)
Genes are placed on KEGG's reference pathway by orthology. The organism may not use every step.
Only part of this genome's gene assignments is listed here.

[Genes]
  dnaK (I4Q36_05940): molecular chaperone DnaK [K04043]
  groL (I4Q36_01250): chaperonin GroEL [K04077; EC 5.6.1.7]

Name of this pathway: Integrated stress response (ISR) signaling pathway - Tuanshanicoccus lijuaniae
KEGG pathway tlj04156
Class: Cellular Processes > Cell growth and death
